MapMan bin: Vesicle trafficking > retrograde trafficking > vesicle tethering > COG tethering complex > component COG4
Species: Oryza sativa Japonica Group
Database: MapMan bin assignment (MapMan store resource 541)
Identifier: 22.2.3.1.4
Parent bin: Vesicle trafficking > retrograde trafficking > vesicle tethering > COG tethering complex

Genes assigned to this bin (1):
- LOC9267023 (conserved oligomeric Golgi complex subunit 4)
